Pathway: Fatty acid elongation - Clarias gariepinus (North African catfish)
KEGG pathway cgar00062
Organism: Clarias gariepinus (North African catfish) (Eukaryotes > Animals > Fishes > Siluriformes)
Projected from a reference pathway through KEGG orthologs, so not all of it need apply to this organism.
Class: Metabolism > Lipid metabolism

[Fatty acid elongation in mitochondria (module M00085, complete in this genome)]
Step 1: Acyl-CoA + Acetyl-CoA => 3-Oxoacyl-CoA. Acyl-CoA + Acetyl-CoA <=> CoA + 3-Oxoacyl-CoA (R00391, EC 2.3.1.16). Catalysed by acetyl-CoA acyltransferase 2: acaa2 (128529784); acetyl-CoA acyltransferase: hadhb (128509879).
Step 2: 3-Oxoacyl-CoA <=> (3S)-3-Hydroxyacyl-CoA. (3S)-3-Hydroxyacyl-CoA + NAD+ <=> 3-Oxoacyl-CoA + NADH + H+ (R01778, EC 1.1.1.211, 1.1.1.35). Catalysed by 3-hydroxyacyl-CoA dehydrogenase: hadh (128517002); enoyl-CoA hydratase / long-chain 3-hydroxyacyl-CoA dehydrogenase: hadhaa (128509869), hadhab (128536147).
Step 3: (3S)-3-Hydroxyacyl-CoA <=> trans-2,3-Dehydroacyl-CoA. (3S)-3-Hydroxyacyl-CoA <=> trans-2,3-Dehydroacyl-CoA + H2O (R02685, EC 4.2.1.17). Catalysed by enoyl-CoA hydratase: echs1 (128529233); enoyl-CoA hydratase / long-chain 3-hydroxyacyl-CoA dehydrogenase: hadhaa, hadhab.
Step 4: trans-2,3-Dehydroacyl-CoA => Acyl-CoA. Acyl-CoA + NADP+ <=> trans-2,3-Dehydroacyl-CoA + NADPH + H+ (R07162, EC 1.3.1.38). Catalysed by mitochondrial enoyl-[acyl-carrier protein] reductase / trans-2-enoyl-CoA reductase: mecr (128520959).
Step 5: From the substrate of step 1: Butanoyl-CoA + Acetyl-CoA => 3-Oxohexanoyl-CoA. Acetyl-CoA + Butanoyl-CoA <=> CoA + 3-Oxohexanoyl-CoA (R01177, EC 2.3.1.16). Catalysed by acetyl-CoA acyltransferase 2: acaa2; acetyl-CoA acyltransferase: hadhb.
Step 6: 3-Oxohexanoyl-CoA <=> (S)-Hydroxyhexanoyl-CoA. (S)-Hydroxyhexanoyl-CoA + NAD+ <=> 3-Oxohexanoyl-CoA + NADH + H+ (R04748, EC 1.1.1.211, 1.1.1.35). Catalysed by 3-hydroxyacyl-CoA dehydrogenase: hadh; enoyl-CoA hydratase / long-chain 3-hydroxyacyl-CoA dehydrogenase: hadhaa, hadhab.
Step 7: (S)-Hydroxyhexanoyl-CoA <=> trans-Hex-2-enoyl-CoA. (S)-Hydroxyhexanoyl-CoA <=> trans-Hex-2-enoyl-CoA + H2O (R04749, EC 4.2.1.17). Catalysed by enoyl-CoA hydratase: echs1; enoyl-CoA hydratase / long-chain 3-hydroxyacyl-CoA dehydrogenase: hadhaa, hadhab.
Step 8: trans-Hex-2-enoyl-CoA => Hexanoyl-CoA. trans-Hex-2-enoyl-CoA + NADPH + H+ <=> Hexanoyl-CoA + NADP+ (R06985, EC 1.3.1.38). Catalysed by mitochondrial enoyl-[acyl-carrier protein] reductase / trans-2-enoyl-CoA reductase: mecr.
Step 9: Hexanoyl-CoA + Acetyl-CoA => 3-Oxooctanoyl-CoA. Hexanoyl-CoA + Acetyl-CoA <=> CoA + 3-Oxooctanoyl-CoA (R04747, EC 2.3.1.16). Catalysed by acetyl-CoA acyltransferase 2: acaa2; acetyl-CoA acyltransferase: hadhb.
Step 10: 3-Oxooctanoyl-CoA <=> (S)-3-Hydroxyoctanoyl-CoA. (S)-3-Hydroxyoctanoyl-CoA + NAD+ <=> 3-Oxooctanoyl-CoA + NADH + H+ (R04745, EC 1.1.1.211, 1.1.1.35). Catalysed by 3-hydroxyacyl-CoA dehydrogenase: hadh; enoyl-CoA hydratase / long-chain 3-hydroxyacyl-CoA dehydrogenase: hadhaa, hadhab.
Step 11: (S)-3-Hydroxyoctanoyl-CoA <=> trans-Oct-2-enoyl-CoA. (S)-3-Hydroxyoctanoyl-CoA <=> trans-Oct-2-enoyl-CoA + H2O (R04746, EC 4.2.1.17). Catalysed by enoyl-CoA hydratase: echs1; enoyl-CoA hydratase / long-chain 3-hydroxyacyl-CoA dehydrogenase: hadhaa, hadhab.
Step 12: trans-Oct-2-enoyl-CoA => Octanoyl-CoA. Octanoyl-CoA + NADP+ <=> trans-Oct-2-enoyl-CoA + NADPH + H+ (R03776, EC 1.3.1.38). Catalysed by mitochondrial enoyl-[acyl-carrier protein] reductase / trans-2-enoyl-CoA reductase: mecr.
Step 13: Octanoyl-CoA + Acetyl-CoA => 3-Oxodecanoyl-CoA. Octanoyl-CoA + Acetyl-CoA <=> CoA + 3-Oxodecanoyl-CoA (R03778, EC 2.3.1.16). Catalysed by acetyl-CoA acyltransferase 2: acaa2; acetyl-CoA acyltransferase: hadhb.
Step 14: 3-Oxodecanoyl-CoA <=> (S)-Hydroxydecanoyl-CoA. (S)-Hydroxydecanoyl-CoA + NAD+ <=> 3-Oxodecanoyl-CoA + NADH + H+ (R04743, EC 1.1.1.211, 1.1.1.35). Catalysed by 3-hydroxyacyl-CoA dehydrogenase: hadh; enoyl-CoA hydratase / long-chain 3-hydroxyacyl-CoA dehydrogenase: hadhaa, hadhab.
Step 15: (S)-Hydroxydecanoyl-CoA <=> trans-Dec-2-enoyl-CoA. (S)-Hydroxydecanoyl-CoA <=> trans-Dec-2-enoyl-CoA + H2O (R04744, EC 4.2.1.17). Catalysed by enoyl-CoA hydratase: echs1; enoyl-CoA hydratase / long-chain 3-hydroxyacyl-CoA dehydrogenase: hadhaa, hadhab.
Step 16: trans-Dec-2-enoyl-CoA => Decanoyl-CoA. Decanoyl-CoA + NADP+ <=> trans-Dec-2-enoyl-CoA + NADPH + H+ (R04753, EC 1.3.1.38). Catalysed by mitochondrial enoyl-[acyl-carrier protein] reductase / trans-2-enoyl-CoA reductase: mecr.
Step 17: Decanoyl-CoA + Acetyl-CoA => 3-Oxododecanoyl-CoA. Decanoyl-CoA + Acetyl-CoA <=> CoA + 3-Oxododecanoyl-CoA (R04742, EC 2.3.1.16). Catalysed by acetyl-CoA acyltransferase 2: acaa2; acetyl-CoA acyltransferase: hadhb.
Step 18: 3-Oxododecanoyl-CoA <=> (S)-3-Hydroxydodecanoyl-CoA. (S)-3-Hydroxydodecanoyl-CoA + NAD+ <=> 3-Oxododecanoyl-CoA + NADH + H+ (R04741, EC 1.1.1.211, 1.1.1.35). Catalysed by 3-hydroxyacyl-CoA dehydrogenase: hadh; enoyl-CoA hydratase / long-chain 3-hydroxyacyl-CoA dehydrogenase: hadhaa, hadhab.
Step 19: (S)-3-Hydroxydodecanoyl-CoA <=> 2-trans-Dodecenoyl-CoA. (S)-3-Hydroxydodecanoyl-CoA <=> 2-trans-Dodecenoyl-CoA + H2O (R04170, EC 4.2.1.17). Catalysed by enoyl-CoA hydratase: echs1; enoyl-CoA hydratase / long-chain 3-hydroxyacyl-CoA dehydrogenase: hadhaa, hadhab.
Step 20: 2-trans-Dodecenoyl-CoA => Lauroyl-CoA. Lauroyl-CoA + NADP+ <=> 2-trans-Dodecenoyl-CoA + NADPH + H+ (R03856, EC 1.3.1.38). Catalysed by mitochondrial enoyl-[acyl-carrier protein] reductase / trans-2-enoyl-CoA reductase: mecr.
Step 21: Lauroyl-CoA + Acetyl-CoA => 3-Oxotetradecanoyl-CoA. Lauroyl-CoA + Acetyl-CoA <=> CoA + 3-Oxotetradecanoyl-CoA (R03858, EC 2.3.1.16). Catalysed by acetyl-CoA acyltransferase 2: acaa2; acetyl-CoA acyltransferase: hadhb.
Step 22: 3-Oxotetradecanoyl-CoA <=> (S)-3-Hydroxytetradecanoyl-CoA. (S)-3-Hydroxytetradecanoyl-CoA + NAD+ <=> 3-Oxotetradecanoyl-CoA + NADH (R04739, EC 1.1.1.211, 1.1.1.35). Catalysed by 3-hydroxyacyl-CoA dehydrogenase: hadh; enoyl-CoA hydratase / long-chain 3-hydroxyacyl-CoA dehydrogenase: hadhaa, hadhab.
Step 23: (S)-3-Hydroxytetradecanoyl-CoA <=> trans-Tetradec-2-enoyl-CoA. (S)-3-Hydroxytetradecanoyl-CoA <=> trans-Tetradec-2-enoyl-CoA + H2O (R04740, EC 4.2.1.17). Catalysed by enoyl-CoA hydratase: echs1; enoyl-CoA hydratase / long-chain 3-hydroxyacyl-CoA dehydrogenase: hadhaa, hadhab.
Step 24: trans-Tetradec-2-enoyl-CoA => Tetradecanoyl-CoA. Tetradecanoyl-CoA + NADP+ <=> trans-Tetradec-2-enoyl-CoA + NADPH + H+ (R03989, EC 1.3.1.38). Catalysed by mitochondrial enoyl-[acyl-carrier protein] reductase / trans-2-enoyl-CoA reductase: mecr.
Step 25: Tetradecanoyl-CoA + Acetyl-CoA => 3-Oxopalmitoyl-CoA. Tetradecanoyl-CoA + Acetyl-CoA <=> CoA + 3-Oxopalmitoyl-CoA (R03991, EC 2.3.1.16). Catalysed by acetyl-CoA acyltransferase 2: acaa2; acetyl-CoA acyltransferase: hadhb.
Step 26: 3-Oxopalmitoyl-CoA <=> (S)-3-Hydroxyhexadecanoyl-CoA. (S)-3-Hydroxyhexadecanoyl-CoA + NAD+ <=> 3-Oxopalmitoyl-CoA + NADH + H+ (R04737, EC 1.1.1.211, 1.1.1.35). Catalysed by 3-hydroxyacyl-CoA dehydrogenase: hadh; enoyl-CoA hydratase / long-chain 3-hydroxyacyl-CoA dehydrogenase: hadhaa, hadhab.
Step 27: (S)-3-Hydroxyhexadecanoyl-CoA <=> trans-Hexadec-2-enoyl-CoA. (S)-3-Hydroxyhexadecanoyl-CoA <=> trans-Hexadec-2-enoyl-CoA + H2O (R04738, EC 4.2.1.17). Catalysed by enoyl-CoA hydratase: echs1; enoyl-CoA hydratase / long-chain 3-hydroxyacyl-CoA dehydrogenase: hadhaa, hadhab.
Step 28: trans-Hexadec-2-enoyl-CoA => Palmitoyl-CoA. Palmitoyl-CoA + NADP+ <=> trans-Hexadec-2-enoyl-CoA + NADPH + H+ (R01278, EC 1.3.1.38). Catalysed by mitochondrial enoyl-[acyl-carrier protein] reductase / trans-2-enoyl-CoA reductase: mecr.

[Further reactions]
Palmitoyl-CoA => Hexadecanoic acid. Palmitoyl-CoA + H2O <=> CoA + Hexadecanoic acid (R01274, EC 3.1.2.2, 3.1.2.22). Catalysed by acyl-coenzyme A thioesterase 1/2/4: 128510711, 128543402; palmitoyl-protein thioesterase: ppt2b (128511210), ppt1 (128518329), ppt2a.2 (128533200); acyl-coenzyme A thioesterase 7: acot7 (128529686).
Malonyl-CoA + Very-long-chain acyl-CoA => Very-long-chain 3-oxoacyl-CoA. Very-long-chain acyl-CoA + Malonyl-CoA <=> Very-long-chain 3-oxoacyl-CoA + CO2 + CoA (R10825, EC 2.3.1.199). Catalysed by elongation of very long chain fatty acids protein 6: elovl6 (128531893), zgc:92749 (128541395); elongation of very long chain fatty acids protein 2: elovl2 (128514042); elongation of very long chain fatty acids protein 5: elovl5 (128528696); elongation of very long chain fatty acids protein 1: elovl1a (128513289), elovl1b (128542713); elongation of very long chain fatty acids protein 4: elovl4b (128510277), elovl4a (128520765), elovl8b (128530737); elongation of very long chain fatty acids protein 7: elovl7a (128529696), elovl7b (128545723).
Very-long-chain 3-oxoacyl-CoA => Very-long-chain (3R)-3-hydroxyacyl-CoA. Very-long-chain (3R)-3-hydroxyacyl-CoA + NADP+ <=> Very-long-chain 3-oxoacyl-CoA + NADPH + H+ (R10826, EC 1.1.1.330). Catalysed by 17beta-estradiol 17-dehydrogenase / very-long-chain 3-oxoacyl-CoA reductase: hsd17b12a (128511028), hsd20b2 (128512169), hsd17b12b (128519452).
Very-long-chain (3R)-3-hydroxyacyl-CoA => Very-long-chain trans-2,3-dehydroacyl-CoA. Very-long-chain (3R)-3-hydroxyacyl-CoA <=> Very-long-chain trans-2,3-dehydroacyl-CoA + H2O (R10827, EC 4.2.1.134). Catalysed by very-long-chain (3R)-3-hydroxyacyl-CoA dehydratase: hacd2 (128524472), hacd4 (128524915), hacd1 (128526758), hacd3 (128527862), 128543115.
Very-long-chain trans-2,3-dehydroacyl-CoA => Long-chain acyl-CoA. Very-long-chain acyl-CoA + NADP+ <=> Very-long-chain trans-2,3-dehydroacyl-CoA + NADPH + H+ (R10828, EC 1.3.1.93). Catalysed by very-long-chain enoyl-CoA reductase: tecrb (128506792), tecrl2b (128513510), tecra (128519095), tecrl2a (128520411).
Long-chain acyl-CoA => Long-chain fatty acid. Long-chain acyl-CoA + H2O <=> Long-chain fatty acid + CoA (R09450, EC 3.1.2.2). Catalysed by acyl-coenzyme A thioesterase 1/2/4: 128510711, 128543402; acyl-coenzyme A thioesterase THEM4: them4 (128520521); acyl-coenzyme A thioesterase 7: acot7; acyl-coenzyme A thioesterase MBLAC2: mblac2 (128508949).

[Modules complete in this genome]
Fatty acid elongation in endoplasmic reticulum (M00415)
Fatty acid elongation in mitochondria (M00085)
